Cellular respiration > oxidative phosphorylation > cytochrome c reductase complex > component cytochrome b
Gossypium hirsutum, MapMan bin assignment (PLAZA 5.0)

Identifier: 2.4.3.1
Parent bin: Cellular respiration > oxidative phosphorylation > cytochrome c reductase complex

Genes assigned to this bin (1):
- Gohir.A01G126732
